FAD biosynthesis in Parapedobacter indicus

Class: Cofactor biosynthesis. Proteins placed by automatic annotation (unreviewed entries).

Sub-pathway: FAD from FMN
Step 1 of 1: FAD synthase (EC 2.7.7.2); riboflavin kinase (EC 2.7.1.26). Genes: SAMN05444682_110119 (A0A1I3RU13)
  FMN + ATP + H(+) = FAD + diphosphate [RHEA:17237]
  riboflavin + ATP = FMN + ADP + H(+) [RHEA:14357]
